Organism: Nonomuraea maritima. Proteins placed by automatic annotation (unreviewed entries).

Member: N-acylneuraminate cytidylyltransferase (EC 2.7.7.43). Genes: SAMN05421874_103149 (A0A1G8WH27)
  an N-acylneuraminate + CTP = a CMP-N-acyl-beta-neuraminate + diphosphate [RHEA:11344]

Pathway: N-acetylneuraminate metabolism (amino-sugar metabolism) in Nonomuraea maritima.
